Pathway: Glycolysis / Gluconeogenesis - Hyperoodon ampullatus (northern bottlenose whale)
KEGG pathway hamp00010
Organism: Hyperoodon ampullatus (northern bottlenose whale)
Derived from the reference map by orthology, which does not show that the pathway is active here.
Only part of this genome's gene assignments is listed here.
Class: Metabolism > Carbohydrate metabolism

Glycolysis is the process of converting glucose into pyruvate and generating small amounts of ATP (energy) and NADH (reducing power). It is a central pathway that produces important precursor metabolites: six-carbon compounds of glucose-6P and fructose-6P and three-carbon compounds of glycerone-P, glyceraldehyde-3P, glycerate-3P, phosphoenolpyruvate, and pyruvate. Acetyl-CoA, another important precursor metabolite, is produced by oxidative decarboxylation of pyruvate. When the enzyme genes of this pathway are examined in completely sequenced genomes, the reaction steps of three-carbon compounds from glycerone-P to pyruvate form a conserved core module, which is found in almost all organisms and which sometimes contains operon structures in bacterial genomes. Gluconeogenesis is a synthesis pathway of glucose from noncarbohydrate precursors. It is essentially a reversal of glycolysis with minor variations of alternative paths.

Glycolysis (Embden-Meyerhof pathway), glucose => pyruvate (module M00001, partly present)
(1) alpha-D-Glucose => alpha-D-Glucose 6-phosphate. ATP + alpha-D-Glucose <=> ADP + alpha-D-Glucose 6-phosphate (R01786, EC 2.7.1.1). Catalysed by hexokinase: HK3 (307051896), HK1 (307058749), HKDC1 (307058764), HK2 (307064279).
(2) alpha-D-Glucose 6-phosphate <=> D-Fructose 6-phosphate. Reaction R13199.
(3) D-Fructose 6-phosphate => D-Fructose 1,6-bisphosphate. ATP + D-Fructose 6-phosphate <=> ADP + D-Fructose 1,6-bisphosphate (R00756, EC 2.7.1.11). Catalysed by 6-phosphofructokinase 1: PFKP (307050005), PFKL (307053362), PFKM (307060534).
(4) D-Fructose 1,6-bisphosphate <=> Glycerone phosphate + D-Glyceraldehyde 3-phosphate (R01068, EC 4.1.2.13). Catalysed by fructose-bisphosphate aldolase, class I: ALDOB (307054717), ALDOA (307063401), ALDOC (307067320).
(5) Glycerone phosphate <=> D-Glyceraldehyde 3-phosphate. D-Glyceraldehyde 3-phosphate <=> Glycerone phosphate (R01015, EC 5.3.1.1). Catalysed by triosephosphate isomerase (TIM): LOC307054527 (307054527), TPI1 (307060145).
(6) D-Glyceraldehyde 3-phosphate <=> 3-Phospho-D-glyceroyl phosphate. D-Glyceraldehyde 3-phosphate + Orthophosphate + NAD+ <=> 3-Phospho-D-glyceroyl phosphate + NADH + H+ (R01061, EC 1.2.1.12). Catalysed by glyceraldehyde 3-phosphate dehydrogenase (phosphorylating): GAPDH (307059925).
(7) 3-Phospho-D-glyceroyl phosphate <=> 3-Phospho-D-glycerate. Reaction R01512.
(8) 3-Phospho-D-glycerate <=> 2-Phospho-D-glycerate. 2-Phospho-D-glycerate <=> 3-Phospho-D-glycerate (R01518, EC 5.4.2.11). Catalysed by 2,3-bisphosphoglycerate-dependent phosphoglycerate mutase: PGAM1 (307056520), PGAM2 (307058092); bisphosphoglycerate/phosphoglycerate mutase: BPGM (307058243).
(9) 2-Phospho-D-glycerate <=> Phosphoenolpyruvate. 2-Phospho-D-glycerate <=> Phosphoenolpyruvate + H2O (R00658, EC 4.2.1.11). Catalysed by enolase 4: ENO4 (307060996).
(10) Phosphoenolpyruvate => Pyruvate. ATP + Pyruvate <=> ADP + Phosphoenolpyruvate (R00200, EC 2.7.1.40). Catalysed by pyruvate kinase: PKM (307050357); pyruvate kinase isozymes R/L: PKLR (307047724).

Further reactions
* Pyruvate + Thiamin diphosphate => 2-(alpha-Hydroxyethyl)thiamine diphosphate. Pyruvate + Thiamin diphosphate <=> 2-(alpha-Hydroxyethyl)thiamine diphosphate + CO2 (R00014, EC 1.2.4.1). Catalysed by pyruvate dehydrogenase E1 component subunit beta: PDHB (307059573).
* 2-(alpha-Hydroxyethyl)thiamine diphosphate + Enzyme N6-(lipoyl)lysine <=> [Dihydrolipoyllysine-residue acetyltransferase] S-acetyldihydrolipoyllysine + Thiamin diphosphate (R03270, EC 1.2.4.1). Catalysed by pyruvate dehydrogenase E1 component subunit beta: PDHB.
* Enzyme N6-(dihydrolipoyl)lysine <=> Enzyme N6-(lipoyl)lysine. Enzyme N6-(dihydrolipoyl)lysine + NAD+ <=> Enzyme N6-(lipoyl)lysine + NADH + H+ (R07618, EC 1.8.1.4). Catalysed by dihydrolipoyl dehydrogenase: LOC307049293 (307049293), LOC307057455 (307057455), DLD (307057827).
* alpha-D-Glucose <=> beta-D-Glucose (R01602, EC 5.1.3.3). Catalysed by aldose 1-epimerase: GALM (307064354).
* beta-D-Glucose => beta-D-Glucose 6-phosphate. ATP + beta-D-Glucose <=> ADP + beta-D-Glucose 6-phosphate (R01600, EC 2.7.1.1). Catalysed by hexokinase: HK3, HK1, HKDC1, HK2.
* alpha-D-Glucose 6-phosphate => alpha-D-Glucose. alpha-D-Glucose 6-phosphate + H2O <=> alpha-D-Glucose + Orthophosphate (R01788, EC 3.1.3.9). Catalysed by glucose-6-phosphatase: G6PC2 (307057291), G6PC1 (307067207), G6PC3 (307067999).
* 3-Phospho-D-glyceroyl phosphate <=> 2,3-Bisphospho-D-glycerate (R01662, EC 5.4.2.4). Catalysed by bisphosphoglycerate/phosphoglycerate mutase: BPGM.
* 2,3-Bisphospho-D-glycerate <=> 3-Phospho-D-glycerate. 2,3-Bisphospho-D-glycerate + Protein histidine <=> 3-Phospho-D-glycerate + Protein N(tau)-phospho-L-histidine (R01516, EC 5.4.2.11). Catalysed by bisphosphoglycerate/phosphoglycerate mutase: BPGM.
* Acetate => Acetyl-CoA. ATP + Acetate + CoA <=> AMP + Diphosphate + Acetyl-CoA (R00235, EC 6.2.1.1). Catalysed by acetyl-CoA synthetase: ACSS1 (307062847), ACSS2 (307063788).
* Acetaldehyde <=> Acetate. Acetaldehyde + NAD+ + H2O <=> Acetate + NADH + H+ (R00710, EC 1.2.1.3). Catalysed by aldehyde dehydrogenase family 9 member A1: ALDH9A1 (307049184).
* (S)-Lactate <=> Pyruvate. (S)-Lactate + NAD+ <=> Pyruvate + NADH + H+ (R00703, EC 1.1.1.27). Catalysed by L-lactate dehydrogenase: LOC307056100 (307056100), LDHA (307056317), LOC307056319 (307056319), LDHB (307060105), LDHAL6B (307061476), LOC307063429 (307063429), LOC307069477 (307069477).
* Ethanol <=> Acetaldehyde. Ethanol + NADP+ <=> Acetaldehyde + NADPH + H+ (R00746, EC 1.1.1.2). Catalysed by alcohol dehydrogenase (NADP+): AKR1A1 (307048928).
* D-Glucose 1-phosphate <=> alpha-D-Glucose 6-phosphate (R00959, EC 5.4.2.2). Catalysed by phosphoglucomutase: PGM1 (307048355).
